Organism: Saccharothrix australiensis. Proteins placed by automatic annotation (unreviewed entries).

Other members. Genes: C8E97_1946 (A0A495VVG9)

Pathway: acetoin degradation (ketone degradation) in Saccharothrix australiensis.
